Target: Gripap1
Organism: Mus musculus (translated from human by orthology)
Identifier: A2AEW8

Regulation collected from pathway and interaction resources:
- Casp3 (Caspase-3) activates Gripap1 [HPRD, SIGNOR; PMID 12207967, 17761173]
- Grip1 (Glutamate receptor-interacting protein 1) activates Gripap1 [Lit-BM-17, SIGNOR; PMID 10896157]
- Binding partners, no direction known: Arl15 [HPRD, SPIKE; PMID 16169070]; Disc1 [HINT, IntAct; PMID 33961781, 29961565, 31413325]